FAD biosynthesis in Pseudoxanthomonas composti

Class: Cofactor biosynthesis. Proteins placed by automatic annotation (unreviewed entries).

Sub-pathway: FAD from FMN
Step 1 of 1: FAD synthase (EC 2.7.7.2); riboflavin kinase (EC 2.7.1.26). Genes: EPA99_00415 (A0A4Q1JZK4)
  FMN + ATP + H(+) = FAD + diphosphate [RHEA:17237]
  riboflavin + ATP = FMN + ADP + H(+) [RHEA:14357]
